A KEGG organism pathway
Organism: Dehalococcoides sp. UCH007 (Prokaryotes > Bacteria > Chloroflexota > Dehalococcoides)
The steps and any description are KEGG's general ones. This genome's genes are matched to them by orthology.

Reaction sequence 1 (genes listed for only part of it)
1. L-Aspartate => 4-Phospho-L-aspartate. ATP + L-Aspartate <=> ADP + 4-Phospho-L-aspartate (R00480, EC 2.7.2.4). Catalysed by aspartate kinase: ask (UCH007_15010).
2. 4-Phospho-L-aspartate => L-Aspartate 4-semialdehyde. L-Aspartate 4-semialdehyde + Orthophosphate + NADP+ <=> 4-Phospho-L-aspartate + NADPH + H+ (R02291, EC 1.2.1.11). Catalysed by aspartate-semialdehyde dehydrogenase: asd (UCH007_08110).
3. L-Aspartate 4-semialdehyde <=> L-Homoserine. L-Homoserine + NAD+ <=> L-Aspartate 4-semialdehyde + NADH + H+ (R01773, EC 1.1.1.3). Catalysed by homoserine dehydrogenase: hom (UCH007_09550). Alternatively: L-Homoserine + NADP+ <=> L-Aspartate 4-semialdehyde + NADPH + H+ (R01775, EC 1.1.1.3). Catalysed by homoserine dehydrogenase: hom.
4. L-Homoserine => O-Phospho-L-homoserine. Reaction R01771. No gene is listed for this step.
5. O-Phospho-L-homoserine => L-Threonine. O-Phospho-L-homoserine + H2O <=> L-Threonine + Orthophosphate (R01466, EC 4.2.3.1). Catalysed by threonine synthase: thrC (UCH007_09540).

Further reactions
- Glycine <=> L-Serine. 5,10-Methylenetetrahydrofolate + Glycine + H2O <=> Tetrahydrofolate + L-Serine (R00945, EC 2.1.2.1). Catalysed by glycine hydroxymethyltransferase: glyA (UCH007_03680).
- 3-Phospho-D-glycerate <=> 3-Phosphonooxypyruvate. 3-Phospho-D-glycerate + NAD+ <=> 3-Phosphonooxypyruvate + NADH + H+ (R01513, EC 1.1.1.95). Catalysed by D-3-phosphoglycerate dehydrogenase / 2-oxoglutarate reductase: serA (UCH007_05230).
- L-Threonine <=> Glycine. L-Threonine <=> Glycine + Acetaldehyde (R00751, EC 4.1.2.48). Catalysed by threonine aldolase: UCH007_01390.
- Glycine <=> L-Allothreonine. L-Allothreonine <=> Glycine + Acetaldehyde (R06171, EC 4.1.2.48). Catalysed by threonine aldolase: UCH007_01390.
- L-Serine => L-Tryptophan. L-Serine + Indoleglycerol phosphate <=> L-Tryptophan + D-Glyceraldehyde 3-phosphate + H2O (R02722, EC 4.2.1.20). Catalysed by tryptophan synthase alpha chain: trpA (UCH007_12280); tryptophan synthase beta chain: trpB (UCH007_12270); tryptophan synthase beta chain: trpB (UCH007_08690).
- 2-Phospho-D-glycerate <=> 3-Phospho-D-glycerate (R01518, EC 5.4.2.12). Catalysed by 2,3-bisphosphoglycerate-independent phosphoglycerate mutase: apgM (UCH007_06200), UCH007_15030.

Name of this pathway: Glycine, serine and threonine metabolism - Dehalococcoides sp. UCH007
KEGG pathway duc00260
Class: Metabolism > Amino acid metabolism
